MapMan bin: RNA processing > RNA modification > mRNA methylation > adenosine N6-methylation > adenosine N6-methyltransferase complex > component MTA
Species: Brassica oleracea
Database: MapMan bin assignment (PLAZA 5.0)
Identifier: 16.5.8.1.1.1
Parent bin: RNA processing > RNA modification > mRNA methylation > adenosine N6-methylation > adenosine N6-methyltransferase complex

Genes assigned to this bin (1):
- BolC9t56443H
